Na+-translocating NADH dehydrogenase in Stutzerimonas stutzeri A1501

Genome GCF_000013785.1 (Gammaproteobacteria); 7 of 7 orthologous groups present.

- NqrA, Na+-transporting NADH:ubiquinone oxidoreductase, subunit NqrA (COG1726; EC 7.2.1.1): PST_RS13315 (WP_017245700.1, 445 aa)
- NqrB, Na+-transporting NADH:ubiquinone oxidoreductase, subunit NqrB (COG1805; EC 7.2.1.1): PST_RS13310 (WP_011913761.1, 403 aa)
- NqrC, Na+-transporting NADH:ubiquinone oxidoreductase, subunit NqrC (COG2869; EC 7.2.1.1): PST_RS13305 (WP_011913760.1, 264 aa)
- NqrD, Na+-transporting NADH:ubiquinone oxidoreductase, subunit NqrD (COG1347; EC 7.2.1.1): PST_RS13300 (WP_170801311.1, 224 aa)
- NqrE, Na+-transporting NADH:ubiquinone oxidoreductase, subunit NqrE (COG2209; EC 7.2.1.1): PST_RS13295 (WP_011913759.1, 202 aa)
- NqrF, Na+-transporting NADH:ubiquinone oxidoreductase, subunit NqrF (COG2871; EC 7.2.1.1): PST_RS13290 (WP_026006610.1, 408 aa)
- NqrM, Na+-NQR maturation protein NqrM (COG2991): PST_RS13280 (WP_011913756.1, 75 aa)
